Lipoprotein biosynthesis (N-acyl transfer) in Vibrio hangzhouensis

Class: Protein modification. Proteins placed by automatic annotation (unreviewed entries).

Member: apolipoprotein N-acyltransferase (EC 2.3.1.269). Genes: lnt (SAMN04488244_13824, A0A1H6CFQ7)
  N-terminal S-1,2-diacyl-sn-glyceryl-L-cysteinyl-[lipoprotein] + a glycerophospholipid = N-acyl-S-1,2-diacyl-sn-glyceryl-L-cysteinyl-[lipoprotein] + a 2-acyl-sn-glycero-3-phospholipid + H(+) [RHEA:48228]
